Alanine and Aspartate Metabolism in Pseudoruegeria aquimaris CECT 7680
Subsystem of EMBL GEMs Pseudoruegeria aquimaris CECT 7680, a genome-scale metabolic model of Pseudoruegeria aquimaris CECT 7680. It holds 4 reactions and 8 genes.
The model file names no subsystems; reactions are grouped by the subsystem or pathway that their identifiers have in BiGG, VMH, KEGG or MetaCyc, so a group may be only a fragment of its pathway.

reaction | equation | compartment | EC | gene rule | PMID
Alanine racemase | L-Alanine ⇌ D-Alanine | cytosol | 5.1.1.1 | WP_085868645.1 | -
Asparagine synthase (glutamine-hydrolysing) | L-Aspartate + ATP + L-Glutamine + H2O → AMP + L-Asparagine + L-Glutamate + H+ + Diphosphate | cytosol | 6.3.5.4 | - | -
Aspartate transaminase | 2-Oxoglutarate + L-Aspartate ⇌ L-Glutamate + Oxaloacetate | cytosol | 2.6.1.1 | WP_085866698.1 or WP_085866844.1 or WP_085866867.1 or WP_085867716.1 or WP_085868713.1 or WP_085869470.1 | -
L-aspartate oxidase | L-Aspartate + H2O + O2 → Hydrogen peroxide + Ammonium + Oxaloacetate | cytosol | 1.4.3.2 | WP_085868014.1 | -

Genes: WP_085868645.1, WP_085868014.1, WP_085866698.1, WP_085866844.1, WP_085866867.1, WP_085867716.1, WP_085868713.1, WP_085869470.1